MapMan bin: RNA processing > RNA surveillance > exosome complex > associated co-factor activities > regulatory cofactor (RIPR)
Species: Erigeron canadensis
Database: MapMan bin assignment (PLAZA 5.0)
Identifier: 16.4.1.2.8
Parent bin: RNA processing > RNA surveillance > exosome complex > associated co-factor activities

Genes assigned to this bin (1):
- ECA232G0319
